acetylcholine signaling pathway via nicotinic acetylcholine receptor
Ictidomys tridecemlineatus, Rat Genome Database Pathway Ontology annotations

Activation of the pentameric ionotropic nicotinic acetylcholine receptor leads to membrane depolarization and subsequent excitatory transmission. A salient feature of presynaptic signaling is promoting the release of various neurotransmitters depending on the neuron expressing the receptors.

Identifier: PW:0000842
Parent terms: is a acetylcholine signaling pathway
Evidence codes: ISO sequence orthology

Genes annotated directly (25):
- Ache (acetylcholinesterase (Yt blood group)): ISO PMID:17786266
- Slc18a3 (solute carrier family 18 member A3): ISO PMID:23677775
- Chat (choline O-acetyltransferase): ISO PMID:23677775
- Chrnb2 (cholinergic receptor nicotinic beta 2 subunit): ISO PMID:19126755
- Chrna3 (cholinergic receptor nicotinic alpha 3 subunit): ISO PMID:19126755
- Chrnd (cholinergic receptor nicotinic delta subunit): ISO PMID:19126755; ISO PMID:23032192
- Slc5a7 (solute carrier family 5 member 7): ISO PMID:23677775
- Chrne (cholinergic receptor nicotinic epsilon subunit): ISO PMID:19126755; ISO PMID:23032192
- Chrnb4 (cholinergic receptor nicotinic beta 4 subunit): ISO PMID:19126755
- Chrna1 (cholinergic receptor nicotinic alpha 1 subunit): ISO PMID:19126755; ISO PMID:23032192
- Agrn (agrin): ISO PMID:23032192
- Chrna2 (cholinergic receptor nicotinic alpha 2 subunit): ISO PMID:19126755
- Chrna6 (cholinergic receptor nicotinic alpha 6 subunit): ISO PMID:19126755
- Lrp4 (LDL receptor related protein 4): ISO PMID:23032192
- Chrna9 (cholinergic receptor nicotinic alpha 9 subunit): ISO PMID:19126755
- Chrna5 (cholinergic receptor nicotinic alpha 5 subunit): ISO PMID:19126755
- LOC101976251 (neuronal acetylcholine receptor subunit alpha-7): ISO PMID:19126755
- Dok7 (docking protein 7): ISO PMID:23032192
- Chrna10 (cholinergic receptor nicotinic alpha 10 subunit): ISO PMID:19126755
- Musk (muscle associated receptor tyrosine kinase): ISO PMID:23032192
- Rapsn (receptor associated protein of the synapse): ISO PMID:23032192
- Chrna4 (cholinergic receptor nicotinic alpha 4 subunit): ISO PMID:19126755
- Chrnb1 (cholinergic receptor nicotinic beta 1 subunit): ISO PMID:19126755; ISO PMID:23032192
- Chrng (cholinergic receptor nicotinic gamma subunit): ISO PMID:19126755; ISO PMID:23032192
- Chrnb3 (cholinergic receptor nicotinic beta 3 subunit): ISO PMID:19126755
